Tyrosine metabolism in Brachyspira aalborgi PC3053II
Subsystem of AGORA2 Brachyspira aalborgi PC3053II, a genome-scale metabolic model of Brachyspira aalborgi PC3053II, version 2.01. It holds 3 reactions and 4 genes.

- NAD+ + Prephenate -> 3-(4-hydroxyphenyl)pyruvate + CO2 + NADH in the cytosol. prephenate dehydrogenase (EC 1.3.1.12), encoded by Brachyspira_aalborgi_PC3053II__.RAST.CDS.1168. MetaNetX MNXR4402.
- 2-Oxoglutarate + L-tyrosine <-> 3-(4-hydroxyphenyl)pyruvate + L-glutamate in the cytosol. Tyrosine Transaminase (EC 2.6.1.1, 2.6.1.5, 2.6.1.57, 2.6.1.9), encoded by (Brachyspira_aalborgi_PC3053II__.RAST.CDS.1974 or Brachyspira_aalborgi_PC3053II__.RAST.CDS.1780) or (Brachyspira_aalborgi_PC3053II__.RAST.CDS.1428 and unknown gene). KEGG R00734; MetaNetX MNXR105000.
- NADP+ + Prephenate -> 3-(4-hydroxyphenyl)pyruvate + CO2 + NADPH in the cytosol. PrephenateNADP+ oxidoreductase(decarboxylating) (EC 1.3.1.13), encoded by Brachyspira_aalborgi_PC3053II__.RAST.CDS.1168. MetaNetX MNXR4403.

Genes: Brachyspira_aalborgi_PC3053II__.RAST.CDS.1168, Brachyspira_aalborgi_PC3053II__.RAST.CDS.1974, Brachyspira_aalborgi_PC3053II__.RAST.CDS.1780, Brachyspira_aalborgi_PC3053II__.RAST.CDS.1428